Galactose metabolism in Acinetobacter wuhouensis

Class: Carbohydrate metabolism. Proteins placed by automatic annotation (unreviewed entries).

Member: UDP-glucose 4-epimerase (EC 5.1.3.2). Genes: galE (EXU28_08945, A0A4Q7AIZ7)
  UDP-alpha-D-glucose = UDP-alpha-D-galactose [RHEA:22168]
